7-cyano-7-deazaguanine biosynthesis in Actinomadura darangshiensis

Class: Purine metabolism. Proteins placed by automatic annotation (unreviewed entries).

Member: 6-carboxytetrahydropterin synthase (EC 4.1.2.50). Genes: E1293_27820 (A0A4R5AVP8)
  7,8-dihydroneopterin 3'-triphosphate + H2O = 6-carboxy-5,6,7,8-tetrahydropterin + triphosphate + acetaldehyde + 2 H(+) [RHEA:27966]
